Organism: Chenopodium quinoa
Source: MapMan bin assignment (PLAZA 5.0)

Genes assigned to this bin (4):
LOC110716719, LOC110701195, LOC110736523, LOC110716987

MapMan bin: Protein modification > targeting peptide maturation > mitochondrion > preprotein processing peptidase (ICP55)
Identifier: 18.11.2.3
Parent bin: Protein modification > targeting peptide maturation > mitochondrion
